Exchange and demand reactions in Butyrivibrio hungatei NK4A153
Subsystem of EMBL GEMs Butyrivibrio hungatei NK4A153, a genome-scale metabolic model of Butyrivibrio hungatei NK4A153. It holds 126 reactions.

Boundary reactions, extracellular space, both ways: D-Glucose; H2O; 2',3'-Cyclic AMP; 2',3'-Cyclic CMP; 2',3'-Cyclic GMP; H+; L-Leucine; 4-Aminobenzoate; Chloride; 5-Methylthio-D-ribose; L-Arabinose; L Arabinitol; Acetaldehyde; Acetate; Phosphate; Riboflavin; Ammonium; Adenine; D-Alanyl-D-alanine; D-Alanine; L-Glutamine; L-Arginine; Cys-Gly; Maltose; Maltotriose; Fe3+; L-Lysine; Potassium; L-Proline; Methanol; Butyrate (n-C4:0); Benzoate; Calcium; 1,5-Diaminopentane; Chorismate; Citrate; L-Citrulline; Magnesium; Mn2+; Co2+; Zinc; Succinate; Formate; Cold adapted KDO(2)-lipid (A); CO2; Carbon monoxide; Cu2+; O2; L-Glutamate; Decanoate (n-C10:0); Deoxyribose; D-Galacturonate; Ethanol; H2; Fe2+; Folate; D-Fructose; Fumarate; Glycerophosphoglycerol; D-Galactose; Galactitol; D-Glucuronate; Beta-1,3/1,4-glucan (Barley, n=6, Glc beta1->3,4 Glc); Beta-1,3/1,4-glucan (Barley, n=4, Glc beta1->3,4 Glc); D-Glutamate; Glycolate; Glycerol; Guanine; Hydrogen sulfide; 4-Hydroxyphenylacetate; Hypoxanthine; Hexanoate (n-C6:0); Indole 3 acetaldehyde; L-Isoleucine; Isethionic acid; Alpha L Arabinan; Lactose; L-alanine-L-glutamate; Laminaribiose; Maltoheptaose; Mannotetraose; Two linked disacharide pentapeptide murein units (uncrosslinked, middle of chain); Two disacharide linked murein units, pentapeptide crosslinked tetrapeptide (A2pm->D-ala) (middle of chain); Two disacharide linked murein units, pentapeptide corsslinked tripeptide (A2pm->A2pm) (middle of chain); Three linked disacharide pentapeptide murein units (uncrosslinked, middle of chain); Three disacharide linked murein units (pentapeptide crosslinked tetrapeptide (A2pm->D-ala) tetrapeptide corsslinked tetrapeptide (A2pm->D-ala)) (middle of chain); Two disacharide linked murein units, tetrapeptide corsslinked tetrapeptide (A2pm->D-ala) (middle of chain); Three disacharide linked murein units (tetrapeptide crosslinked tetrapeptide (A2pm->D-ala) & tetrapeptide corsslinked tetrapeptide (A2pm->D-ala)) (middle of chain); Two linked disacharide pentapeptide and tetrapeptide murein units (uncrosslinked, middle of chain); Two linked disacharide tetrapeptide murein units (uncrosslinked, middle of chain); Two linked disacharide tetrapeptide and tripeptide murein units (uncrosslinked, middle of chain); Two linked disacharide pentapeptide and tripeptide murein units (uncrosslinked, middle of chain); Melibiose; L-Methionine; Undecaprenyl-diphospho-N-acetylmuramoyl-(N-acetylglucosamine)-L-ala-D-glu-meso-2,6-diaminopimeloyl-D-ala-D-ala; Undecaprenyl diphosphate; Methanesulfonate; Nitrogen; Nitrite; Nitrate; Undecaprenyl diphosphate galactose-rhamnose-mannose-abequose-acetyl; Octanoate (n-C8:0); Phenylacetic acid; Propionate (n-C3:0); Pyruvate; Sulfate; L-Valine; Raffinose; Spermidine; D-Ribose; D-Sorbitol; Shikimate; Sulfite; Sulfur; Toluene; Thiosulfate; Tetradecenoate (n-C14:1); Xylan (12 backbone units, 3 glcur side chain); Xylan (4 backbone units, 1 glcur side chain); Xylan (8 backbone units, 2 glcur side chain); Xylotriose; D-Xylose; Xylobiose; L-Xylulose.
Boundary reactions, cytosol, leaves the system: 4-Hydroxy-benzyl alcohol; (2R,4S)-2-methyl-2,3,3,4-tetrahydroxytetrahydrofuran.